EMBL GEMs Virgibacillus soli PL205, a genome-scale metabolic model of Virgibacillus soli PL205: subsystems with one or two reactions
The model file names no subsystems; reactions are grouped by the subsystem or pathway that their identifiers have in BiGG, VMH, KEGG or MetaCyc, so a group may be only a fragment of its pathway.

- (R)-Propane-1,2-diol → H2O + Propanal in the cytosol. R Propane 1 2 diol dehydratase, no gene assigned.
Subsystem: 1 2 Propanediol Catabolism

- 2-Oxoglutarate + H+ + Isochorismate → 2-Succinyl-6-hydroxy-2,4-cyclohexadiene-1-carboxylate + CO2 + Pyruvate in the cytosol. 2 succinyl 6 hydroxy 2 4 cyclohexadiene 1 carboxylate synthase (EC 2.2.1.9, 2.5.1.64, 4.1.1.71), encoded by WP_057982215.1.
Subsystem: Ubiquinone and other terpenoid-quinone biosynthesis

- Crotonoyl-CoA + H+ + NADH → Butanoyl-CoA + NAD+ in the cytosol. Acyl-CoA dehydrogenase (butanoyl-CoA) (EC 1.3.99.2), encoded by WP_057981901.1 or WP_057984179.1.
- ATP + CoA + Tetradecanoate (n-C14:0) → AMP + Diphosphate + Tetradecanoyl-CoA (n-C14:0CoA) in the cytosol. Fatty acid  CoA ligase  tetradecanoate, encoded by WP_057985082.1.
Subsystem: Fatty Acid Degradation

- ATP + CoA + Propionate (n-C3:0) → AMP + Propanoyl-CoA + Diphosphate in the cytosol. Acetyl-CoA synthase (propionate) (EC 6.2.1.17), encoded by WP_057985288.1.
Subsystem: Propanoate metabolism

- CoA + NAD+ + R Acetoin → Acetaldehyde + Acetyl-CoA + H+ + NADH in the cytosol. Acetoin dehydrogenase, encoded by WP_057985290.1 and WP_057985292.1 and WP_057985293.1.
Subsystem: Alternate Carbon, Butanediol Metabolism

- 5-amino-1-(5-phospho-D-ribosyl)imidazole + ATP + CO2 + H2O → 5-amino-1-(5-phospho-D-ribosyl)imidazole-4-carboxylate + ADP + 2 H+ + Phosphate in the cytosol. Phosphoribosylaminoimidazole carboxylase  ATP dependent, encoded by WP_057985364.1 and WP_057985455.1.
Subsystem: Purine metabolism (De novo)

- 2-Oxoglutarate + D-Alanine ⇌ D-Glutamate + Pyruvate in the cytosol. D-alanine transaminase (EC 2.6.1.21), encoded by WP_057982116.1.
Subsystem: Stickland Reaction

- Formaldehyde + H2O + NAD+ → Formate + 2 H+ + NADH in the cytosol. Aldehyde dehydrogenase  formaldehyde  NAD (EC 1.2.1.46), encoded by WP_057986283.1 or WP_057986399.1.
Subsystem: Redox Metabolism

- H2O + NAD+ + Indole 3 acetaldehyde → 2 H+ + NADH + Indole 3 acetate in the cytosol. Aldehyde dehydrogenase (indole-3-acetaldehyde, NAD) (EC 1.2.1.3), encoded by WP_057981748.1.
- 2-Oxoglutarate + L-Tryptophan ⇌ L-Glutamate + Indolepyruvate in the cytosol. Tryptophan transaminase (EC 2.6.1.27), encoded by WP_057984158.1 or WP_083492425.1.
Subsystem: Tryptophan metabolism

- 199 H2O + Amylose (n=300 repeat units, alpha-1,4-glc) → 100 D-Glucose + 100 Maltose in the extracellular space. Amylose hydrolysis by alpha-1,4-amylase, encoded by WP_083492362.1.
Subsystem: Starch metabolism

- Adenosine 5'-phosphosulfate + Reduced thioredoxin → AMP + 2 H+ + Sulfite + Oxidized thioredoxin in the cytosol. Adenosine 5'-phosphosulfate reductase; (EC 1.8.4.10), encoded by WP_057989348.1.
Subsystem: Sulfur metabolism

- ATP [cytosol] + H2O [cytosol] + L-Arginine [extracellular space] → ADP [cytosol] + L-Arginine [cytosol] + H+ [cytosol] + Phosphate [cytosol]. L-arginine transport via ABC system (EC 3.6.3.21), encoded by WP_057987491.1 and WP_057987517.1 and WP_057989089.1.
- ATP [cytosol] + H2O [cytosol] + Raffinose [extracellular space] → ADP [cytosol] + H+ [cytosol] + Phosphate [cytosol] + Raffinose [cytosol]. Raffinose transport via ABC system (import), no gene assigned.
Subsystem: ATP-driven transport

- NAD+ + Benzyl alcohol ⇌ H+ + NADH + Benzaldehyde in the cytosol. Benzyl alcohol dehydrogenase (EC 1.1.1.90), encoded by WP_057986454.1.
- H2O + NAD+ + Benzaldehyde → 2 H+ + NADH + Benzoate in the cytosol. Benzaldehyde dehydrogenase (EC 1.2.1.29), no gene assigned.
Subsystem: Aromatic Compound degradation

- H2O + Choline sulfate → Choline + H+ + Sulfate in the cytosol. CHOLINE-SULFATASE-RXN (EC 3.1.6.6), encoded by WP_057981683.1.
Subsystem: Alternate Carbon and Nitrogen source, Amines and Polyamines Metabolism

- D-Alanine + H2O + O2 → Hydrogen peroxide + Ammonium + Pyruvate in the cytosol. D amino acid oxidase (EC 1.4.3.3), encoded by WP_057987812.1.
Subsystem: Other Amino Acid Metabolism

- Dihydroneopterin → Glycolaldehyde + 2 Amino 4 hydroxy 6 hydroxymethyl 7 8 dihydropteridine in the cytosol. Dihydroneopterin aldolase, encoded by WP_057987728.1.
- 4-Aminobenzoate + 2 Amino 4 hydroxy 6 hydroxymethyl 7 8 dihydropteridine → Dihydropteroate + H2O in the cytosol. Dihydropteroate synthase, encoded by WP_082881287.1.
Subsystem: Folate biosynthesis

- GTP + 3 H2O → Formate + 2 H+ + Diphosphate + 2 5 Diamino 6 hydroxy 4 5 phosphoribosylamino pyrimidine in the cytosol. GTP cyclohydrolase II, encoded by WP_057982063.1.
- H+ + H2O + 2 5 Diamino 6 hydroxy 4 5 phosphoribosylamino pyrimidine → 5-Amino-6-(5'-phosphoribosylamino)uracil + Ammonium in the cytosol. Diaminohydroxyphosphoribosylaminopyrimidine deaminase, encoded by WP_057982226.1.
Subsystem: Riboflavin metabolism

- 2 Fe3+ [extracellular space] + Ubiquinol [cytosol] → 2 Fe2+ [extracellular space] + 2 H+ [extracellular space] + Ubiquinone [cytosol]. Quinon:iron(III) oxidoreductase, no gene assigned.
- FADH2 + 2 NAD+ + Ferredoxin (reduced form 4:2) ⇌ FAD + 2 NADH + Ferredoxin (oxidized form 4:2) in the cytosol. NAD:FAD oxidoreductase, no gene assigned.
Subsystem: Energy Metabolism

- FAD [cytosol] + D-Gluconate [periplasm] ⇌ FADH2 [cytosol] + 2-Dehydro-D-gluconate [periplasm]. GADktpp (EC 1.1.99.3), no gene assigned.
Subsystem: Glycolysis

- Glycine + H+ + Lipoylprotein → CO2 + S Aminomethyldihydrolipoylprotein in the cytosol. Glycine-cleavage complex (EC 1.4.4.2), no gene assigned.
- NAD+ + Dihydrolipoyl carrier protein LarG → H+ + NADH + Lipoyl carrier protein LarG in the cytosol. Dihydrolipoamide dehydrogenase, no gene assigned.
Subsystem: Glycine, serine and threonine metabolism

- 5,6,7,8-Tetrahydrofolate + S Aminomethyldihydrolipoylprotein → 5,10-Methylenetetrahydrofolate + Ammonium + Dihydrolipolprotein in the cytosol. Glycine cleavage complex (EC 2.1.2.10), no gene assigned.
Subsystem: One carbon pool by folate

- 3 H2O + Beta-1,3/1,4-glucan (Barley, n=4, Glc beta1->3,4 Glc) → 4 D-Glucose in the cytosol. Glucan hydrolysis by beta-1,4- and beta-1,3 glucosidase, encoded by WP_057983810.1 or WP_057984905.1 or WP_057985913.1.
- 5 H2O + Beta-1,3/1,4-glucan (Barley, n=6, Glc beta1->3,4 Glc) → 6 D-Glucose in the cytosol. Glucan hydrolysis by beta-1,4- and beta-1,3 glucosidase, encoded by WP_057983810.1 or WP_057984905.1 or WP_057985913.1.
Subsystem: Glucan Metabolism

- 4-Aminobutanoate [cytosol] + L-Glutamate [extracellular space] ⇌ L-Glutamate [cytosol] + 4-Aminobutanoate [extracellular space]. 4-aminobutyrate/glutamate antiport, no gene assigned.
- H+ [extracellular space] + Phenylpropanoate [extracellular space] ⇌ H+ [cytosol] + Phenylpropanoate [cytosol]. 3-phenylpropionate transport via proton symport, reversible, encoded by WP_057982380.1.
Subsystem: Putative Transporters

- 1124 H2O + Glycogen (n=1500 repeat units) (glc alpha 1,4/6 glc) → 750 D-Glucose + 375 Maltose in the extracellular space. Glycogen hydrolysis by samylases, encoded by WP_083492362.1.
Subsystem: Glycogen Metabolism

- Myo-Inositol + NAD+ → H+ + NADH + 2-Inosose in the cytosol. Inositol 2-dehydrogenase (EC 1.1.1.18), encoded by WP_057983327.1 or WP_057986279.1 or WP_057987102.1.
- Acetoacetate + Succinyl-CoA → Acetoacetyl-CoA + Succinate in the cytosol. 3-oxoacid CoA-transferase (Succinyl-CoA: acetoacetate) (EC 2.8.3.5), encoded by WP_057981651.1.
Subsystem: Central Metabolism

- Acetyl-CoA + 22 H+ + 8 Malonyl-CoA + 15 NADPH → 8 CO2 + 9 CoA + 7 H2O + 15 NADP+ + Octadecenoate (n-C18:1) in the cytosol. B-ketoacyl synthetase (n-C18:1), encoded by WP_057982586.1 and WP_057982954.1 and WP_057986710.1 and WP_057986712.1 and WP_057987990.1 and WP_057989191.1.
- Acetyl-CoA + 19 H+ + 7 Malonyl-CoA + 13 NADPH → 7 CO2 + 8 CoA + 6 H2O + Hexadecenoate (n-C16:1) + 13 NADP+ in the cytosol. B-ketoacyl synthetase (n-C16:1), encoded by WP_057982586.1 and WP_057982954.1 and WP_057986710.1 and WP_057986712.1 and WP_057987990.1 and WP_057989191.1.
Subsystem: Fatty acid synthesis

- Acetyl-CoA + 20 H+ + 7 Malonyl-CoA + 14 NADPH → 7 CO2 + 8 CoA + 6 H2O + Hexadecanoate (n-C16:0) + 14 NADP+ in the cytosol. B-ketoacyl synthetase (palmitate, n-C16:0) (EC 2.3.1.85), encoded by WP_057982586.1 and WP_057982954.1 and WP_057986710.1 and WP_057986712.1 and WP_057987990.1 and WP_057989191.1.
Subsystem: Fatty acid elongation

- Potassium [cytosol] + H+ [extracellular space] → H+ [cytosol] + Potassium [extracellular space]. Potassium transport out via proton antiport, encoded by WP_057984256.1 or WP_057984258.1 or WP_057984260.1 or WP_057984261.1 or WP_057984262.1 or WP_057984263.1.
Subsystem: Channel-type facilitator

- Menaquinol 8 + 2 Pyruvate + Dihydrolipoyl carrier protein LarG ⇌ 2 D-Lactate + Menaquinone 8 + Lipoyl carrier protein LarG in the cytosol. Lactate dehydrogenase, no gene assigned.
Subsystem: Anaplerotic Pathway

- H2O + Laminaribiose → 2 D-Glucose in the cytosol. Laminaribiase, encoded by WP_057983810.1 or WP_057984905.1.
- 14 H2O + Laminarin (n=30 repeat units, beta -1,3 glc) → 15 Laminaribiose in the extracellular space. Laminarinase (extracellular), encoded by WP_057985913.1.
Subsystem: Laminarine Metabolism

- D-Glucose 6-phosphate → 1D-myo-Inositol 1-phosphate in the cytosol. Myo Inositol 1 phosphate synthase (EC 5.5.1.4), no gene assigned.
Subsystem: Inositol phosphate metabolism

- NAD+ + D-Mannitol → D-Fructose + H+ + NADH in the cytosol. Mannitol dehydrogenase (fructose) (EC 1.1.1.67), encoded by WP_057981771.1.
- NAD+ + D-Mannitol ⇌ H+ + D-Mannose + NADH in the cytosol. Mannitol dehydrogenase (EC 1.1.1.255), encoded by WP_057981771.1.
Subsystem: Mannitol Metabolism

- H+ + Nicotinate + 5-Phospho-alpha-D-ribose 1-diphosphate → Nicotinate D-ribonucleotide + Diphosphate in the cytosol. NAPRTase (EC 2.4.2.11), encoded by WP_057987207.1.
Subsystem: Nicotinate and nicotinamide metabolism

- ATP + IDP → ADP + ITP in the cytosol. Nucleoside diphosphate kinase  ATPIDP (EC 2.7.4.6), encoded by WP_057988275.1.
Subsystem: Purine metabolism

- ATP + H2O → ADP + H+ + Phosphate in the cytosol. Nucleoside-triphosphatase (ATP) (EC 3.6.4.9), encoded by WP_057981945.1 or WP_057983027.1 or WP_057986730.1 or WP_057987131.1 or WP_057987573.1.
- ATP + H2O → ADP + H+ + Phosphate in the cytosol. ATP maintenance requirement (EC 3.6.1.15, 3.6.1.3, 3.6.1.5), spontaneous (no gene).
Subsystem: Biomass and maintenance functions

- Nitrate + Reduced thioredoxin → H2O + Nitrite + Oxidized thioredoxin in the cytosol. NTRARz, encoded by WP_057981655.1.
Subsystem: Nitrite metabolism

- H+ + Pyruvate + Lipoamide → CO2 + S-Acetyldihydrolipoamide in the cytosol. Pyruvate dehydrogenase (lipoamide) (EC 1.2.4.1), no gene assigned.
- CoA + S-Acetyldihydrolipoamide ⇌ Acetyl-CoA + Dihydrolipoamide in the cytosol. Pyruvate dehydrogenase (dihydrolipoamide) reversible (EC 2.3.1.12), no gene assigned.
Subsystem: Gluconeogenesis

- NAD+ + Dihydrolipoamide → H+ + NADH + Lipoamide in the cytosol. Pyruvate dehydrogenase (dihydrolipoamide dehydrogenase) reversible (EC 1.8.1.4), encoded by WP_057982403.1.
Subsystem: TCA cycle

- D-4'-Phosphopantothenate + CTP + L-Cysteine → N-((R)-4-Phosphopantothenoyl)-L-cysteine + CDP + H+ + Phosphate in the cytosol. Phosphopantothenate-cysteine ligase (EC 6.3.2.5), encoded by WP_082881275.1.
Subsystem: Vitamins and Cofactor Biosynthesis

- H2O + Raffinose → D-Fructose + Melibiose in the cytosol. Raffinose hydrolyzing enzyme (EC 3.2.1.26), encoded by WP_057984879.1 or WP_057988747.1.
Subsystem: Raffinose Metabolism

- H2O + Raffinose → D-Fructose + Melibiose in the periplasm. Raffinose hydrolase (EC 3.2.1.26), encoded by WP_057988747.1.
Subsystem: Alternate Carbon source

- ATP + H+ + Sulfate → Adenosine 5'-phosphosulfate + Diphosphate in the cytosol. Sulfate adenylyltransferase (EC 2.7.7.4), encoded by WP_057987111.1 or WP_057989350.1.
Subsystem: Nucleotides

- Phosphoenolpyruvate [cytosol] + D-Sorbitol [extracellular space] → Pyruvate [cytosol] + D-Sorbitol 6-phosphate [cytosol]. D-sorbitol transport via PEP:Pyr PTS, no gene assigned.
Subsystem: PEP-dependent transporter

- H+ [extracellular space] + D-Sorbitol [extracellular space] → H+ [cytosol] + D-Sorbitol [cytosol]. D sorbitol transport in via proton symport, encoded by WP_057987247.1.
Subsystem: Secondary transporters

- Pyruvate + L-Serine ⇌ L-Alanine + Hydroxypyruvate in the cytosol. Serine-pyruvate aminotransferase (EC 2.6.1.51), encoded by WP_057987495.1.
Subsystem: Alanine, aspartate and glutamate metabolism

- DTDP-L-rhamnose + NADP+ ⇌ DTDP-4-dehydro-6-deoxy-L-mannose + H+ + NADPH in the cytosol. DTDP-4-dehydrorhamnose reductase (EC 1.1.1.133), encoded by WP_057985911.1.
Subsystem: Lipopolysaccharide biosynthesis

- Hydrogen peroxide + Reduced thioredoxin → 2 H2O + Oxidized thioredoxin in the cytosol. Hydrogen peroxide reductase (thioredoxin) (EC 1.11.1.16), encoded by WP_057981655.1 and WP_057984166.1.
Subsystem: Cofactor and Prosthetic Group Metabolism

- H2O + Thiamin → 4-Amino-5-hydroxymethyl-2-methylpyrimidine + 4-Methyl-5-(2-hydroxyethyl)-thiazole + H+ in the cytosol. Thiaminase (EC 3.5.99.2), encoded by WP_057985632.1.
Subsystem: Thiamine metabolism

- H2O + UDP-N-acetyl-D-glucosamine → N-Acetyl-D-mannosamine + H+ + UDP in the cytosol. UDP-N-acetyl-D-glucosamine 2-epimerase (Hydrolysis) (EC 5.1.3.7), encoded by WP_057982640.1.
Subsystem: Aminosugar metabolism

- 2 H+ + H2O + Urea → CO2 + 2 Ammonium in the cytosol. Urease (EC 3.5.1.5), encoded by (WP_057987040.1 and WP_057987042.1 and WP_057987045.1) or (WP_057987040.1 and WP_057987042.1 and WP_057987045.1 and WP_057987048.1 and WP_057987051.1 and WP_057987053.1 and WP_082881266.1).
Subsystem: UREA CYCLE